RNA processing > messenger ribonucleoprotein particle (mRNP) > mRNP export > TREX/THO mRNP trafficking complex > THO subcomplex > THOC3/Tex1 component
Ostreococcus lucimarinus, MapMan bin assignment (Mercator4 X4, Ensembl Plants 39)

Identifier: 16.9.1.1.1.3
Parent bin: RNA processing > messenger ribonucleoprotein particle (mRNP) > mRNP export > TREX/THO mRNP trafficking complex > THO subcomplex

Genes assigned to this bin (1):
- OSTLU_30768 (predicted protein)
